Nucleotides and nucleic acids in Coprothermobacter platensis DSM 11748
Subsystem of EMBL GEMs Coprothermobacter platensis DSM 11748, a genome-scale metabolic model of Coprothermobacter platensis DSM 11748. It holds 5 reactions and 4 genes.
The model file names no subsystems; reactions are grouped by the subsystem or pathway that their identifiers have in BiGG, VMH, KEGG or MetaCyc, so a group may be only a fragment of its pathway.

- H2O + 3'-AMP => Adenosine + Phosphate in the cytosol. 3  nucleotidase  3  AMP (EC 3.1.3.6), encoded by WP_083916928.1.
- H2O + 3'-UMP => Phosphate + Uridine in the cytosol. 3  nucleotidase  3  UMP (EC 3.1.3.6), encoded by WP_083916928.1.
- H2O + 3'-cmp => Cytidine + Phosphate in the cytosol. 3  nucleotidase  3  cMP (EC 3.1.3.6), encoded by WP_083916928.1.
- H2O + 3'-GMP => Guanosine + Phosphate in the cytosol. 3  nucleotidase  guanosine 3  phosphate (EC 3.1.3.6), encoded by WP_083916928.1.
- ATP + N2-Formyl-N1-(5-phospho-D-ribosyl)glycinamide + L-Glutamine + H2O => ADP + 2-(Formamido)-N1-(5-phospho-D-ribosyl)acetamidine + L-Glutamate + 2 H+ + Phosphate in the cytosol. Phosphoribosylformylglycinamidine synthase (EC 6.3.5.3), encoded by WP_018962538.1 and WP_018962539.1 and WP_018962540.1.

Genes: WP_083916928.1, WP_018962538.1, WP_018962539.1, WP_018962540.1